Organism: Sulfurospirillum diekertiae. Proteins placed by automatic annotation (unreviewed entries).

Member: molybdopterin synthase (EC 2.8.1.12). Genes: Sdiek1_2767 (A0A1Y0HRH7)
  2 [molybdopterin-synthase sulfur-carrier protein]-C-terminal-Gly-aminoethanethioate + cyclic pyranopterin phosphate + H2O = molybdopterin + 2 [molybdopterin-synthase sulfur-carrier protein]-C-terminal Gly-Gly + 2 H(+) [RHEA:26333]
Member: molybdopterin adenylyltransferase (EC 2.7.7.75). Genes: Sdiek1_1779 (A0A1Y0HLG5)
  molybdopterin + ATP + H(+) = adenylyl-molybdopterin + diphosphate [RHEA:31331]
Member: molybdopterin molybdotransferase (EC 2.10.1.1). Genes: Sdiek1_0194 (A0A1Y0HH04), Sdiek1_1717 (A0A1Y0HL94), Sdiek1_2766 (A0A1Y0HRH9)
  adenylyl-molybdopterin + molybdate = Mo-molybdopterin + AMP + H(+) [RHEA:35047]
Member: GTP 3',8-cyclase (EC 4.1.99.22). Genes: moaA (Sdiek1_0193, A0A1Y0HIE8)
  GTP + AH2 + S-adenosyl-L-methionine = (8S)-3',8-cyclo-7,8-dihydroguanosine 5'-triphosphate + 5'-deoxyadenosine + L-methionine + A + H(+) [RHEA:49576]
Member: cyclic pyranopterin monophosphate synthase (EC 4.6.1.17). Genes: moaC (Sdiek1_2951, A0A1Y0HSF9)
  (8S)-3',8-cyclo-7,8-dihydroguanosine 5'-triphosphate = cyclic pyranopterin phosphate + diphosphate [RHEA:49580]

Pathway: molybdopterin biosynthesis (cofactor biosynthesis) in Sulfurospirillum diekertiae.
